FAD biosynthesis in Phytomonospora endophytica

Class: Cofactor biosynthesis. Proteins placed by automatic annotation (unreviewed entries).

Sub-pathway: FAD from FMN
Step 1 of 1: FAD synthase (EC 2.7.7.2); riboflavin kinase (EC 2.7.1.26). Genes: HNR73_000393 (A0A841F6I8)
  FMN + ATP + H(+) = FAD + diphosphate [RHEA:17237]
  riboflavin + ATP = FMN + ADP + H(+) [RHEA:14357]
